NADH dehydrogenase in Salinivibrio kushneri AL184

Genome GCF_005280275.1 (Gammaproteobacteria); 1 of 15 orthologous groups present.

- NuoL, Membrane H+-translocase/NADH:ubiquinone oxidoreductase subunit 5 (chain L)/Multisubunit Na+/H+ antiporter, MnhA subunit (COG1009; EC 7.1.1.2): FCN78_RS13680 (WP_077458373.1, 455 aa)
  a ubiquinone + NADH + 5 H(+)(in) = a ubiquinol + NAD(+) + 4 H(+)(out)
Not found in this genome: NuoB (COG0377), NuoD (COG0649), NuoK (COG0713), NuoA (COG0838), NuoJ (COG0839), NuoC (COG0852), NuoH (COG1005), NuoN (COG1007), NuoM (COG1008), NuoG (COG1034), NuoI (COG1143), NuoF (COG1894), NuoE (COG1905), NDUFA12 (COG3761)
